EMBL GEMs Spirosoma endophyticum DSM 26130: Fatty Acid Metabolism
Organism: Spirosoma endophyticum DSM 26130
5 reactions and 1 gene.
The model file names no subsystems; reactions are grouped by the subsystem or pathway that their identifiers have in BiGG, VMH, KEGG or MetaCyc, so a group may be only a fragment of its pathway.

- H+ + NADPH + O2 + Palmitoyl-CoA (n-C16:0CoA) -> 2 H2O + Hexadecenoyl-CoA (n-C16:1CoA) + NADP+ in the cytosol. Palmitoyl CoA desaturase  n C160CoA   n C161CoA (EC 1.14.19.1), no gene assigned.
- ATP + 8 CoA + 6 FAD + 7 H2O + Hexadecenoate (n-C16:1) + 7 NAD+ -> 8 Acetyl-CoA + AMP + 6 FADH2 + 7 H+ + 7 NADH + Diphosphate in the cytosol. FAO11, no gene assigned.
- Decanoate (n-C10:0) + 3 H+ + Malonyl-CoA + 2 NADPH -> CO2 + CoA + Dodecanoate (n-C12:0) + H2O + 2 NADP+ in the cytosol. Fatty acid synthase  n C120 (EC 2.3.1.85), no gene assigned.
- 3 H+ + Malonyl-CoA + 2 NADPH + Octadecanoate (n-C18:0) -> CO2 + CoA + H2O + 2 NADP+ + Arachidic acid in the cytosol. FAS200, no gene assigned.
- H2O + Phosphatidyl 1D myo inositol -> 1,2-Diacyl-sn-glycerol (dihexadecanoyl, n-C16:0) + H+ + 1D-myo-Inositol 1-phosphate in the cytosol. PLCD, encoded by WP_093824366.1.